# F511_18418 targets

Organism: Dorcoceras hygrometricum
Source: PlantRegMap
Method: promoter scan with the factor's binding motif, no further support

Genes with the motif in their promoter (1008):
F511_40718 F511_21007 F511_46413 F511_37036 F511_42099 F511_05437 F511_20073 F511_22465 F511_20854 F511_31681 F511_29751 F511_15697 F511_26851 F511_34249 F511_03240 F511_32774 F511_11842 F511_16272 F511_25983 F511_45828 F511_09097 F511_46480 F511_18611 F511_32775 F511_06246
F511_36327 F511_15493 F511_31814 F511_40059 F511_32126 F511_46121 F511_06511 F511_14060 F511_35553 F511_26682 F511_31803 F511_01677 F511_33222 F511_31088 F511_38425 F511_25900 F511_27927 F511_04449 F511_13194 F511_37825 F511_07500 F511_05608 F511_34612 F511_36594 F511_24899
F511_37572 F511_23682 F511_05364 F511_34848 F511_33494 F511_33316 F511_00185 F511_24052 F511_24372 F511_27028 F511_22058 F511_04861 F511_16533 F511_23025 F511_08063 F511_33875 F511_15470 F511_43177 F511_29164 F511_16490 F511_35070 F511_33818 F511_39495 F511_39198 F511_41288
F511_33035 F511_16820 F511_30809 F511_21346 F511_40435 F511_21150 F511_38293 F511_36234 F511_39825 F511_24104 F511_02804 F511_07221 F511_29787 F511_31293 F511_18401 F511_16878 F511_40032 F511_41647 F511_30929 F511_30830 F511_37648 F511_45267 F511_00035 F511_46901 F511_19155
F511_01164 F511_30271 F511_29125 F511_45250 F511_41403 F511_10345 F511_41091 F511_40996 F511_19484 F511_17391 F511_46900 F511_45205 F511_41169 F511_02658 F511_01403 F511_17979 F511_20175 F511_35774 F511_43938 F511_45427 F511_06008 F511_38696 F511_23367 F511_36746 F511_23492
F511_26633 F511_15030 F511_03858 F511_16050 F511_31405 F511_42816 F511_01763 F511_31564 F511_15781 F511_46950 F511_15590 F511_35970 F511_37593 F511_37783 F511_18243 F511_17621 F511_17379 F511_34065 F511_15136 F511_28425 F511_22951 F511_15526 F511_43588 F511_35400 F511_31452
F511_21313 F511_02152 F511_40726 F511_13106 F511_43210 F511_17892 F511_34706 F511_18848 F511_28776 F511_23964 F511_32711 F511_45674 F511_43009 F511_27026 F511_08351 F511_43218 F511_46018 F511_18529 F511_26387 F511_32654 F511_27404 F511_15147 F511_29267 F511_08666 F511_18333
F511_45027 F511_22290 F511_38318 F511_16757 F511_26617 F511_35725 F511_08679 F511_12713 F511_24931 F511_01706 F511_17068 F511_19294 F511_38345 F511_37836 F511_25142 F511_18008 F511_20486 F511_45365 F511_26634 F511_07832 F511_23940 F511_27784 F511_37420 F511_19380 F511_03468
F511_10695 F511_38010 F511_30820 F511_46006 F511_35773 F511_09283 F511_07764 F511_43604 F511_20455 F511_33522 F511_44324 F511_13629 F511_19525 F511_22947 F511_29510 F511_36323 F511_33536 F511_21634 F511_27463 F511_42223 F511_42057 F511_02722 F511_39227 F511_24572 F511_28389
F511_42686 F511_27441 F511_00040 F511_34588 F511_11431 F511_33970 F511_45565 F511_32992 F511_29865 F511_01365 F511_14628 F511_21897 F511_07929 F511_10865 F511_23640 F511_19250 F511_43887 F511_29499 F511_45595 F511_34034 F511_15352 F511_45037 F511_33641 F511_17277 F511_02160
F511_29221 F511_39298 F511_37383 F511_11024 F511_42424 F511_26486 F511_33842 F511_19229 F511_25271 F511_40235 F511_18604 F511_21845 F511_16247 F511_19205 F511_18878 F511_01077 F511_24422 F511_15347 F511_15947 F511_07455 F511_25917 F511_19208 F511_21164 F511_28373 F511_05708
F511_06893 F511_41517 F511_20185 F511_36101 F511_03930 F511_31251 F511_45045 F511_04000 F511_26761 F511_21978 F511_44875 F511_31804 F511_13060 F511_00297 F511_39215 F511_08880 F511_30870 F511_46124 F511_43049 F511_09141 F511_29559 F511_06948 F511_25294 F511_32912 F511_28090
F511_11721 F511_15844 F511_24145 F511_34837 F511_18239 F511_06636 F511_43225 F511_14121 F511_27968 F511_16419 F511_15694 F511_45189 F511_39348 F511_45066 F511_24934 F511_11030 F511_35618 F511_09059 F511_27631 F511_06716 F511_30896 F511_09153 F511_31410 F511_42308 F511_05880
F511_37387 F511_14099 F511_08565 F511_15318 F511_36080 F511_17090 F511_44649 F511_45328 F511_07826 F511_19177 F511_15367 F511_00726 F511_03274 F511_47275 F511_42112 F511_16653 F511_01055 F511_13403 F511_27476 F511_42575 F511_24651 F511_13277 F511_42505 F511_23275 F511_08957
F511_16486 F511_28052 F511_39295 F511_07077 F511_11966 F511_19642 F511_38567 F511_38793 F511_20968 F511_26603 F511_00047 F511_02986 F511_42066 F511_35562 F511_40565 F511_28584 F511_13171 F511_41226 F511_41037 F511_43549 F511_06447 F511_05645 F511_21293 F511_41584 F511_18527
F511_41343 F511_40652 F511_39594 F511_39534 F511_08709 F511_47178 F511_38380 F511_03505 F511_45004 F511_20155 F511_27856 F511_26887 F511_01861 F511_13844 F511_21868 F511_00518 F511_30570 F511_10295 F511_10236 F511_21885 F511_18096 F511_05311 F511_15474 F511_01673 F511_45611
F511_26987 F511_24414 F511_04640 F511_27988 F511_22469 F511_26065 F511_28907 F511_07587 F511_02663 F511_46473 F511_37305 F511_40284 F511_30452 F511_19359 F511_32708 F511_23987 F511_40257 F511_42014 F511_44465 F511_06000 F511_06679 F511_29606 F511_05614 F511_28523 F511_24278
F511_38347 F511_03567 F511_36046 F511_12223 F511_03997 F511_41100 F511_39297 F511_29003 F511_38392 F511_18434 F511_44389 F511_36584 F511_15320 F511_28616 F511_41233 F511_40729 F511_31444 F511_23963 F511_26601 F511_39072 F511_00472 F511_06914 F511_43278 F511_46158 F511_22771
F511_10809 F511_43324 F511_25288 F511_18621 F511_17775 F511_19030 F511_33167 F511_33485 F511_43479 F511_29838 F511_27470 F511_07479 F511_00993 F511_46223 F511_01782 F511_17597 F511_46275 F511_10317 F511_07569 F511_09473 F511_18695 F511_17348 F511_41931 F511_38997 F511_13008
F511_31855 F511_13515 F511_45364 F511_11727 F511_16751 F511_14404 F511_22516 F511_00476 F511_37242 F511_34959 F511_22215 F511_34868 F511_38210 F511_30106 F511_31507 F511_45171 F511_07666 F511_46897 F511_10633 F511_38497 F511_45533 F511_12225 F511_23503 F511_14527 F511_14945
F511_08589 F511_01790 F511_17594 F511_03184 F511_21120 F511_02940 F511_26060 F511_02652 F511_16842 F511_41898 F511_14823 F511_24649 F511_20365 F511_42745 F511_32870 F511_14490 F511_39685 F511_05653 F511_32510 F511_23908 F511_23999 F511_41665 F511_30064 F511_12734 F511_09354
F511_23840 F511_07781 F511_29440 F511_02429 F511_09820 F511_00577 F511_33531 F511_43265 F511_22102 F511_37951 F511_26994 F511_38662 F511_30135 F511_05180 F511_12393 F511_23837 F511_27210 F511_21762 F511_32962 F511_18363 F511_14912 F511_02517 F511_37174 F511_26450 F511_40670
F511_17952 F511_02795 F511_27227 F511_15658 F511_46967 F511_39669 F511_13787 F511_44591 F511_23495 F511_36941 F511_08136 F511_22671 F511_28020 F511_44713 F511_13969 F511_41330 F511_42092 F511_33266 F511_40119 F511_45554 F511_25180 F511_07212 F511_17479 F511_06227 F511_35658
F511_14295 F511_01426 F511_39056 F511_20479 F511_21951 F511_17304 F511_45776 F511_42722 F511_32801 F511_37429 F511_39815 F511_12958 F511_31460 F511_02724 F511_39914 F511_24820 F511_14715 F511_31649 F511_44466 F511_23698 F511_07628 F511_24057 F511_46767 F511_15747 F511_44420
F511_01994 F511_32789 F511_30768 F511_25122 F511_01133 F511_21027 F511_10451 F511_13774 F511_12288 F511_12155 F511_36908 F511_21927 F511_11935 F511_30977 F511_24027 F511_43693 F511_18044 F511_45465 F511_22044 F511_30930 F511_07674 F511_33838 F511_18869 F511_46418 F511_26163
F511_07083 F511_02573 F511_29890 F511_25077 F511_38541 F511_44584 F511_23691 F511_19848 F511_27126 F511_16149 F511_43224 F511_08318 F511_34230 F511_29934 F511_29378 F511_35197 F511_24769 F511_16365 F511_13983 F511_27047 F511_17742 F511_28651 F511_37622 F511_28799 F511_30224
F511_12310 F511_37655 F511_44038 F511_29781 F511_44828 F511_41379 F511_45261 F511_36343 F511_45308 F511_24341 F511_09998 F511_45412 F511_35314 F511_28878 F511_41200 F511_12303 F511_28359 F511_26323 F511_40056 F511_09935 F511_02691 F511_39367 F511_17953 F511_18743 F511_22362
F511_22570 F511_10172 F511_10591 F511_19741 F511_27271 F511_12084 F511_44031 F511_28888 F511_30732 F511_42265 F511_19789 F511_32336 F511_39870 F511_42436 F511_19295 F511_42706 F511_09162 F511_45397 F511_28273 F511_08430 F511_46078 F511_22216 F511_15137 F511_04999 F511_11407
F511_43258 F511_30256 F511_36039 F511_18580 F511_29630 F511_41655 F511_21932 F511_23037 F511_23832 F511_17888 F511_27390 F511_04986 F511_02456 F511_37459 F511_24103 F511_12658 F511_09236 F511_06533 F511_00328 F511_33404 F511_27064 F511_30726 F511_34578 F511_39351 F511_23549
F511_30240 F511_07550 F511_35391 F511_39671 F511_16917 F511_43123 F511_16479 F511_39343 F511_31887 F511_46537 F511_39843 F511_40841 F511_42012 F511_23355 F511_45086 F511_27197 F511_36697 F511_30456 F511_37997 F511_29611 F511_08667 F511_37066 F511_26374 F511_26799 F511_06318
F511_29158 F511_08588 F511_04528 F511_01650 F511_19771 F511_36844 F511_20687 F511_22015 F511_44117 F511_30326 F511_36564 F511_25464 F511_20098 F511_09818 F511_12010 F511_26979 F511_37804 F511_14536 F511_21356 F511_29966 F511_38651 F511_44581 F511_09128 F511_02701 F511_26632
F511_23012 F511_17694 F511_32900 F511_38006 F511_26054 F511_11859 F511_37026 F511_17548 F511_07638 F511_15688 F511_04194 F511_34104 F511_21107 F511_22279 F511_40856 F511_44095 F511_16550 F511_35544 F511_30060 F511_03951 F511_06832 F511_16892 F511_15769 F511_34397 F511_46298
F511_44186 F511_00165 F511_27062 F511_36492 F511_32914 F511_13784 F511_20834 F511_05908 F511_34942 F511_19829 F511_31096 F511_08804 F511_21836 F511_17983 F511_37660 F511_14083 F511_11037 F511_44672 F511_17744 F511_29070 F511_10271 F511_39190 F511_23768 F511_30651 F511_28879
F511_27804 F511_30751 F511_09345 F511_41696 F511_34933 F511_17532 F511_29204 F511_29902 F511_09285 F511_45867 F511_41488 F511_37225 F511_27136 F511_10366 F511_10100 F511_38496 F511_23510 F511_11576 F511_28360 F511_26544 F511_20609 F511_22314 F511_16084 F511_11733 F511_14749
F511_15668 F511_30837 F511_11562 F511_05108 F511_18816 F511_33920 F511_24121 F511_32594 F511_17961 F511_46188 F511_30001 F511_18279 F511_37113 F511_31105 F511_37335 F511_42926 F511_45118 F511_36263 F511_08933 F511_43362 F511_40206 F511_03534 F511_19211 F511_26251 F511_25265
F511_30083 F511_13205 F511_10913 F511_44210 F511_03221 F511_10175 F511_08224 F511_39569 F511_29916 F511_33971 F511_16493 F511_42109 F511_43848 F511_26218 F511_04734 F511_43934 F511_18252 F511_44070 F511_23232 F511_43837 F511_39872 F511_29993 F511_44077 F511_05235 F511_39905
F511_30443 F511_18805 F511_07277 F511_20543 F511_15457 F511_03891 F511_26062 F511_19874 F511_02151 F511_41129 F511_07927 F511_31562 F511_15476 F511_20514 F511_43092 F511_18217 F511_12811 F511_06657 F511_44850 F511_13105 F511_37544 F511_28715 F511_20468 F511_01476 F511_02511
F511_14460 F511_41296 F511_31419 F511_17670 F511_31827 F511_33534 F511_40628 F511_23899 F511_45326 F511_30679 F511_30294 F511_22537 F511_10630 F511_32632 F511_01469 F511_15606 F511_23230 F511_38015 F511_22435 F511_46348 F511_27056 F511_36071 F511_45251 F511_21237 F511_33437
F511_18936 F511_26326 F511_09668 F511_13223 F511_33291 F511_30418 F511_13682 F511_29209 F511_41799 F511_35686 F511_02078 F511_17091 F511_11003 F511_21376 F511_38353 F511_30781 F511_12810 F511_27995 F511_27757 F511_31679 F511_28677 F511_03227 F511_00980 F511_01111 F511_15125
F511_16532 F511_18811 F511_14286 F511_24031 F511_13295 F511_17021 F511_16009 F511_11923 F511_33927 F511_17079 F511_35403 F511_24768 F511_39137 F511_38309 F511_18063 F511_03946 F511_31834 F511_37167 F511_35331 F511_01018 F511_28549 F511_19615 F511_13567 F511_45416 F511_35505
F511_42847 F511_46440 F511_19761 F511_22235 F511_16480 F511_39601 F511_28393 F511_12864
